# Predicted complex ARFGEF3-ATRIP-B3GNT8-ST6GAL1
Organism: Homo sapiens
Complex Portal accession: CPX-23861

Components:
- ST6GAL1 (Beta-galactoside alpha-2,6-sialyltransferase 1, UniProt P15907)
- ARFGEF3 (Brefeldin A-inhibited guanine nucleotide-exchange protein 3, UniProt Q5TH69)
- B3GNT8 (N-acetyllactosaminide beta-1,3-N-acetylglucosaminyltransferase 8, UniProt Q7Z7M8)
- ATRIP (ATR-interacting protein, UniProt Q8WXE1)

hu.MAP: huMAP3_14697.1
Evidence: machine learning method evidence used in automatic assertion (ECO:0008004)